Organism: Methylorubrum salsuginis. Proteins placed by automatic annotation (unreviewed entries).

Sub-pathway: 7,8-dihydroneopterin triphosphate from GTP
Step 1 of 1: GTP cyclohydrolase I (EC 3.5.4.16). Genes: folE (SAMN04488125_103264, A0A1I4BLL1)
  GTP + H2O = 7,8-dihydroneopterin 3'-triphosphate + formate + H(+) [RHEA:17473]

Pathway: 7,8-dihydroneopterin triphosphate biosynthesis (cofactor biosynthesis) in Methylorubrum salsuginis.
